EMBL GEMs Nesterenkonia jeotgali CD08 7: Fatty acid activation
Organism: Nesterenkonia jeotgali CD08 7
4 reactions and 2 genes.
The model file names no subsystems; reactions are grouped by the subsystem or pathway that their identifiers have in BiGG, VMH, KEGG or MetaCyc, so a group may be only a fragment of its pathway.

reaction | equation | compartment | EC | gene rule | PMID
FACOAL160: Fatty acid  CoA ligase  hexadecanoate | ATP + CoA + Hexadecanoate (n-C16:0) -> AMP + Palmitoyl-CoA (n-C16:0CoA) + Diphosphate | cytosol | 6.2.1.3 | WP_058888715.1 or WP_083504640.1 | -
FACOAL161: Fatty acid  CoA ligase  hexadecenoate | ATP + CoA + Hexadecenoate (n-C16:1) -> AMP + Hexadecenoyl-CoA (n-C16:1CoA) + Diphosphate | cytosol | - | WP_083504640.1 | -
FACOAL180: Fatty acid  CoA ligase  octadecanoate | ATP + CoA + Octadecanoate (n-C18:0) -> AMP + Diphosphate + Stearoyl-CoA (n-C18:0CoA) | cytosol | 6.2.1.3 | - | -
FACOAL181: Fatty acid  CoA ligase  octadecenoate | ATP + CoA + Octadecenoate (n-C18:1) -> AMP + Octadecenoyl-CoA (n-C18:1CoA) + Diphosphate | cytosol | - | WP_083504640.1 | -